Menaquinone biosynthesis in Molossus molossus

Class: Quinol/quinone metabolism. Proteins placed by automatic annotation (unreviewed entries).

Member: 4-hydroxybenzoate polyprenyltransferase (EC 2.5.1.39). Genes: HJG59_019124 (A0A7J8FCR0)
  menadiol + (2E,6E,10E)-geranylgeranyl diphosphate = menaquinol-4 + diphosphate [RHEA:74083]
  all-trans-decaprenyl diphosphate + 4-hydroxybenzoate = 4-hydroxy-3-(all-trans-decaprenyl)benzoate + diphosphate [RHEA:44564]
